MapMan bin: Protein translocation > chloroplast > inner envelope Sec2 post-import insertion system > component SecE2
Species: Malus domestica
Database: MapMan bin assignment (PLAZA 5.0)
Identifier: 23.1.4.3
Parent bin: Protein translocation > chloroplast > inner envelope Sec2 post-import insertion system

Genes assigned to this bin (2):
- MD10G1127900
- MD10G1128000
